Pathway: Integrated stress response (ISR) signaling pathway - Celeribacter ethanolicus
KEGG pathway ceh04156
Organism: Celeribacter ethanolicus (Prokaryotes > Bacteria > Alphaproteobacteria > Celeribacter)
The steps and any description are KEGG's general ones. This genome's genes are matched to them by orthology.
Class: Cellular Processes > Cell growth and death

Genes
* groL (CEW89_09155): molecular chaperone GroEL [K04077; EC 5.6.1.7]
* CEW89_09300: gamma-glutamylcyclotransferase [K07232; EC 4.3.2.7]
